Organism: Venturia inaequalis. Proteins placed by automatic annotation (unreviewed entries).

Sub-pathway: IMP from 5-formamido-1-(5-phospho-D-ribosyl)imidazole-4-carboxamide
Step 1 of 1: IMP cyclohydrolase (EC 3.5.4.10); phosphoribosylaminoimidazolecarboxamide formyltransferase (EC 2.1.2.3). Genes: EG327_003025 (A0A8H3VVI2)
  IMP + H2O = 5-formamido-1-(5-phospho-D-ribosyl)imidazole-4-carboxamide [RHEA:18445]
  (6R)-10-formyltetrahydrofolate + 5-amino-1-(5-phospho-beta-D-ribosyl)imidazole-4-carboxamide = 5-formamido-1-(5-phospho-D-ribosyl)imidazole-4-carboxamide + (6S)-5,6,7,8-tetrahydrofolate [RHEA:22192]

Sub-pathway: N(2)-formyl-N(1)-(5-phospho-D-ribosyl)glycinamide from N(1)-(5-phospho-D-ribosyl)glycinamide (10-formyl THF route)
Step 1 of 1: phosphoribosylglycinamide formyltransferase 1 (EC 2.1.2.2). Genes: EG327_007841 (A0A8H3UZZ5)
  N(1)-(5-phospho-beta-D-ribosyl)glycinamide + (6R)-10-formyltetrahydrofolate = N(2)-formyl-N(1)-(5-phospho-beta-D-ribosyl)glycinamide + (6S)-5,6,7,8-tetrahydrofolate + H(+) [RHEA:15053]

Sub-pathway: 5-amino-1-(5-phospho-D-ribosyl)imidazole from N(2)-formyl-N(1)-(5-phospho-D-ribosyl)glycinamide
Step 1 of 2: phosphoribosylformylglycinamidine synthase (EC 6.3.5.3). Genes: EG327_002317 (A0A8H3ZB36)
  N(2)-formyl-N(1)-(5-phospho-beta-D-ribosyl)glycinamide + L-glutamine + ATP + H2O = 2-formamido-N(1)-(5-O-phospho-beta-D-ribosyl)acetamidine + L-glutamate + ADP + phosphate + H(+) [RHEA:17129]
Step 2 of 2: phosphoribosylformylglycinamidine cyclo-ligase (EC 6.3.3.1). Genes: EG327_009217 (A0A8H3V755)
  2-formamido-N(1)-(5-O-phospho-beta-D-ribosyl)acetamidine + ATP = 5-amino-1-(5-phospho-beta-D-ribosyl)imidazole + ADP + phosphate + H(+) [RHEA:23032]

Sub-pathway: 5-amino-1-(5-phospho-D-ribosyl)imidazole-4-carboxylate from 5-amino-1-(5-phospho-D-ribosyl)imidazole (carboxylase route)
Step 1 of 1: phosphoribosylaminoimidazole carboxylase (EC 4.1.1.21). Genes: EG327_008128 (A0A8H3U3Q8)
  5-amino-1-(5-phospho-D-ribosyl)imidazole-4-carboxylate + H(+) = 5-amino-1-(5-phospho-beta-D-ribosyl)imidazole + CO2 [RHEA:10792]

Sub-pathway: 5-amino-1-(5-phospho-D-ribosyl)imidazole-4-carboxamide from 5-amino-1-(5-phospho-D-ribosyl)imidazole-4-carboxylate
Step 2 of 2: adenylosuccinate lyase (EC 4.3.2.2). Genes: EG327_000451 (A0A8H3VKZ1)
  N(6)-(1,2-dicarboxyethyl)-AMP = fumarate + AMP [RHEA:16853]
  (2S)-2-[5-amino-1-(5-phospho-beta-D-ribosyl)imidazole-4-carboxamido]succinate = 5-amino-1-(5-phospho-beta-D-ribosyl)imidazole-4-carboxamide + fumarate [RHEA:23920]

Not placed at a step:
Member: homoserine kinase (EC 2.7.1.39). Genes: EG327_004554 (A0A8H3UU45)
  L-homoserine + ATP = O-phospho-L-homoserine + ADP + H(+) [RHEA:13985]
Other members. Genes: EG327_004677 (A0A8H3Z4G2), EG327_010334 (A0A8H3Z747)

Pathway: IMP biosynthesis via de novo pathway (purine metabolism) in Venturia inaequalis.
